Glycerolipid metabolism in Shimwellia blattae DSM 4481 NBRC 105725
Subsystem of EMBL GEMs Shimwellia blattae DSM 4481 NBRC 105725, a genome-scale metabolic model of Shimwellia blattae DSM 4481 NBRC 105725. It holds 3 reactions and 5 genes.
The model file names no subsystems; reactions are grouped by the subsystem or pathway that their identifiers have in BiGG, VMH, KEGG or MetaCyc, so a group may be only a fragment of its pathway.

1. Alcohol dehydrogenase  glycerol  NADP, EC 1.1.1.72
   D-Glyceraldehyde + H+ + Nicotinamide adenine dinucleotide phosphate - reduced -> Glycerol + Nicotinamide adenine dinucleotide phosphate  (cytosol)
   Genes: WP_002442320.1

2. Dihydroxyacetone kinase, EC 2.7.1.29
   ATP + Dihydroxyacetone -> ADP + Dihydroxyacetone phosphate + H+  (cytosol)
   Genes: WP_002442857.1

3. D-Glyceraldehyde dehydrogenase, EC 1.2.1.3
   D-Glyceraldehyde + H2O + Nicotinamide adenine dinucleotide -> (R)-Glycerate + 2 H+ + Nicotinamide adenine dinucleotide - reduced  (cytosol)
   Genes: WP_002440728.1 or WP_002441454.1 or WP_002443389.1